Glycine cleavage in Legionella micdadei ATCC 33218

Genome GCF_000953635.1 (Gammaproteobacteria); 5 of 5 orthologous groups present.

- GcvP1, Glycine cleavage system protein P (pyridoxal-binding), N-terminal domain (COG0403; EC 1.4.4.2): LMI_RS13905 (WP_045100321.1, 453 aa)
  N(6)-[(R)-lipoyl]-L-lysyl-[glycine-cleavage complex H protein] + glycine + H(+) = N(6)-[(R)-S(8)-aminomethyldihydrolipoyl]-L-lysyl-[glycine-cleavage complex H protein] + CO2
- GcvP2, Glycine cleavage system protein P (pyridoxal-binding), C-terminal domain (COG1003; EC 1.4.4.2): LMI_RS13915 (WP_045100323.1, 484 aa)
  N(6)-[(R)-lipoyl]-L-lysyl-[glycine-cleavage complex H protein] + glycine + H(+) = N(6)-[(R)-S(8)-aminomethyldihydrolipoyl]-L-lysyl-[glycine-cleavage complex H protein] + CO2
- GcvT, Glycine cleavage system protein T (aminomethyltransferase) (COG0404; EC 2.1.2.10): LMI_RS13895 (WP_045100319.1, 360 aa)
  N(6)-[(R)-S(8)-aminomethyldihydrolipoyl]-L-lysyl-[protein] + (6S)-5,6,7,8-tetrahydrofolate = N(6)-[(R)-dihydrolipoyl]-L-lysyl-[protein] + (6R)-5,10-methylene-5,6,7,8-tetrahydrofolate + NH4(+)
- GcvH, Glycine cleavage system protein H (lipoate-binding) (COG0509): LMI_RS13900 (WP_045100320.1, 126 aa)
- Lpd, Dihydrolipoyl dehydrogenase (COG1249; EC 1.8.1.4): LMI_RS02785 (WP_045098439.1, 449 aa), LMI_RS07325 (WP_045099211.1, 460 aa), LMI_RS08485 (WP_045099415.1, 475 aa), LMI_RS10485 (WP_074454229.1, 474 aa)
  N(6)-[(R)-dihydrolipoyl]-L-lysyl-[protein] + NAD(+) = N(6)-[(R)-lipoyl]-L-lysyl-[protein] + NADH + H(+)
